Organism: Aneurinibacillus danicus. Proteins placed by automatic annotation (unreviewed entries).

Sub-pathway: S-adenosylmethioninamine from S-adenosyl-L-methionine
Step 1 of 1: adenosylmethionine decarboxylase (EC 4.1.1.50). Genes: speD_1 (ADA01nite_02340, A0A511V1I9), speD_2 (ADA01nite_32340, A0A511VA31)
  S-adenosyl-L-methionine + H(+) = S-adenosyl 3-(methylsulfanyl)propylamine + CO2 [RHEA:15981]

Pathway: S-adenosylmethioninamine biosynthesis (amine and polyamine biosynthesis) in Aneurinibacillus danicus.
